Phospholipid biosynthesis in Bosea vaviloviae Vaf18

Genome GCF_001741865.1 (Alphaproteobacteria); 6 of 8 orthologous groups present.

- PlsC, 1-acyl-sn-glycerol-3-phosphate acyltransferase (COG0204; EC 2.3.1.51): BHK69_RS02085 (WP_069688665.1, 254 aa), BHK69_RS04820 (WP_069689118.1, 267 aa), BHK69_RS22515 (WP_069692041.1, 1132 aa)
- CdsA, CDP-diglyceride synthetase (COG0575; EC 2.7.7.41): BHK69_RS20225 (WP_069691665.1, 274 aa)
- Cls, Phosphatidylserine/phosphatidylglycerophosphate/cardiolipin synthase (COG1502; EC 2.7.8.8): BHK69_RS06025 (WP_069689312.1, 516 aa)
- Psd, Phosphatidylserine decarboxylase (COG0688; EC 4.1.1.65): BHK69_RS15785 (WP_069690928.1, 233 aa)
- PgsA, Phosphatidylglycerophosphate synthase (COG0558; EC 2.7.8.5): BHK69_RS18175 (WP_069691322.1, 176 aa), BHK69_RS26755 (WP_244548331.1, 203 aa)
- PgpB, Membrane-associated phospholipid phosphatase (COG0671; EC 3.1.3.27): BHK69_RS04370 (WP_069689034.1, 230 aa), BHK69_RS10355 (WP_083269241.1, 226 aa), BHK69_RS23470 (WP_069692208.1, 243 aa)
Not found in this genome: PlsB (COG2937), PgpA (COG1267)
